AGORA2 Blastococcus massiliensis AP3: Lysine metabolism
Organism: Blastococcus massiliensis AP3
11 reactions and 13 genes.

reaction | equation | compartment | EC | gene rule | PMID
ACCOALYS2: Lysine biosynthesis AAA pathway 2/AcetylCoA to Lysine | N2-Acetyl-L-aminoadipyl-delta-phosphate + NADPH -> N2-Acetyl-L-aminoadipate semialdehyde + NADP+ + phosphate | cytosol | - | g.208017.CDS.1483 | -
DAPDA: N-acetyl-L,L-diaminopimelate deacetylase | H2O + N6-Acetyl-LL-2,6-diaminoheptanedioate <-> LL-2,6-Diaminoheptanedioate + Acetate | cytosol | 3.5.1.47 | g.208017.CDS.3504 | -
DAPE: diaminopimelate epimerase | LL-2,6-Diaminoheptanedioate <-> meso-2,6-Diaminoheptanedioate | cytosol | 5.1.1.7 | g.208017.CDS.3652 | -
DAPDC: diaminopimelate decarboxylase | meso-2,6-Diaminoheptanedioate + H+ -> CO2 + L-lysine | cytosol | 4.1.1.20 | g.208017.CDS.1194 | -
DHDPS: dihydrodipicolinate synthase | L-Aspartate 4-semialdehyde + Pyruvate -> 2,3-Dihydrodipicolinate + 2 H2O + H+ | cytosol | 4.3.3.7 | g.208017.CDS.3375 or g.208017.CDS.490 | -
DHDPRy: dihydrodipicolinate reductase (NADPH) | 2,3-Dihydrodipicolinate + H+ + NADPH -> NADP+ + 2,3,4,5-Tetrahydrodipicolinate | cytosol | 1.3.1.26 | g.208017.CDS.1769 | -
THDPS: tetrahydrodipicolinate succinylase | H2O + Succinyl-CoA + 2,3,4,5-Tetrahydrodipicolinate -> CoA + N-Succinyl-2-L-amino-6-oxoheptanedioate | cytosol | 2.3.1.117 | (g.208017.CDS.1725 or g.208017.CDS.2278) or (g.208017.CDS.2278 or g.208017.CDS.1725) | -
SDPTA: succinyldiaminopimelate transaminase | 2-Oxoglutarate + N-Succinyl-LL-2,6-diaminoheptanedioate <-> L-glutamate + N-Succinyl-2-L-amino-6-oxoheptanedioate | cytosol | 2.6.1.17 | g.208017.CDS.1051 or g.208017.CDS.586 | -
SACCRPOR: N6-(L-1,3-Dicarboxypropyl)-L-lysine:NAD+ oxidoreductase | H2O + NAD+ + L-saccharopinate(1-) <-> L-allysine + L-glutamate + H+ + NADH | cytosol | - | g.208017.CDS.3361 | -
L2A6ODs: L-2-Amino-6-oxopimelate conversion to 2,3,4,5-Tetrahydrodipicolinate (spontaneous) | L-2-Amino-6-oxopimelate -> H2O + H+ + 2,3,4,5-Tetrahydrodipicolinate | cytosol | - | - | -
SDPDS: succinyl-diaminopimelate desuccinylase | H2O + N-Succinyl-LL-2,6-diaminoheptanedioate -> LL-2,6-Diaminoheptanedioate + Succinate | cytosol | 3.5.1.18 | g.208017.CDS.1143 | -